Clusters of the STRING functional association network
Organism: Streptomyces xanthophaeus

Mixed, incl. CAAX-box protein maturation, and Response to copper ion: GCA_000725805_00405, GCA_000725805_03888, GCA_000725805_03889, GCA_000725805_06378, GCA_000725805_07444, GCA_000725805_07445
Mixed, incl. Aspartic-type peptidase activity, and Prokaryotic dksA/traR C4-type zinc finger: GCA_000725805_00274, GCA_000725805_00275, GCA_000725805_00282, GCA_000725805_00284, GCA_000725805_00285
Oxidoreductase activity, acting on NAD(P)H, quinone or similar compound as acceptor, and NAD(P)H-binding: GCA_000725805_00364, GCA_000725805_01192, GCA_000725805_01487, GCA_000725805_01612, GCA_000725805_01650, GCA_000725805_01883, GCA_000725805_02191, GCA_000725805_02548, GCA_000725805_03761, GCA_000725805_04164, GCA_000725805_04802, GCA_000725805_05429, GCA_000725805_06190, GCA_000725805_06588, GCA_000725805_06700, GCA_000725805_06701, GCA_000725805_06702, GCA_000725805_06703, GCA_000725805_06704, GCA_000725805_06705, GCA_000725805_06706, GCA_000725805_06707, GCA_000725805_06708, GCA_000725805_06709, GCA_000725805_06710, GCA_000725805_06711, GCA_000725805_06712, GCA_000725805_06713, GCA_000725805_06737, GCA_000725805_06738, GCA_000725805_06739, GCA_000725805_06740, GCA_000725805_06741, GCA_000725805_06742, GCA_000725805_06743, GCA_000725805_06744, GCA_000725805_06745, GCA_000725805_06746, GCA_000725805_07604
Mixed, incl. Probable cobalt transporter subunit (CbtB), and Probable cobalt transporter subunit (CbtA): GCA_000725805_03131, GCA_000725805_03132, GCA_000725805_03133, GCA_000725805_03134, GCA_000725805_03135, GCA_000725805_03136, GCA_000725805_03137, GCA_000725805_04317, GCA_000725805_04318, GCA_000725805_04985, GCA_000725805_04986, GCA_000725805_04987, GCA_000725805_04988, GCA_000725805_04989
Probable cobalt transporter subunit (CbtB), and Probable cobalt transporter subunit (CbtA): GCA_000725805_03131, GCA_000725805_03132, GCA_000725805_03133, GCA_000725805_03134, GCA_000725805_04317, GCA_000725805_04318
Mixed, incl. Domain of unknown function (DUF1918), and Histidine phosphatase superfamily (branch 1): GCA_000725805_04985, GCA_000725805_04986, GCA_000725805_04987, GCA_000725805_04988, GCA_000725805_04989
Oxidoreductase activity, acting on NAD(P)H, quinone or similar compound as acceptor, and Deoxynucleoside kinase activity: GCA_000725805_00364, GCA_000725805_01612, GCA_000725805_01883, GCA_000725805_02548, GCA_000725805_03761, GCA_000725805_04164, GCA_000725805_04802, GCA_000725805_05429, GCA_000725805_06588, GCA_000725805_06700, GCA_000725805_06701, GCA_000725805_06702, GCA_000725805_06703, GCA_000725805_06704, GCA_000725805_06705, GCA_000725805_06706, GCA_000725805_06707, GCA_000725805_06708, GCA_000725805_06709, GCA_000725805_06710, GCA_000725805_06711, GCA_000725805_06712, GCA_000725805_06713, GCA_000725805_06737, GCA_000725805_06738, GCA_000725805_06739, GCA_000725805_06740, GCA_000725805_06741, GCA_000725805_06742, GCA_000725805_06743, GCA_000725805_06744, GCA_000725805_06745, GCA_000725805_06746, GCA_000725805_07604
Mixed, incl. cob(I)yrinic acid a,c-diamide adenosyltransferase activity, and Interstrand cross-link repair: GCA_000725805_02564, GCA_000725805_02565, GCA_000725805_02566, GCA_000725805_02568, GCA_000725805_03275, GCA_000725805_03276, GCA_000725805_03277
Mixed, incl. The UbiC transcription regulator-associated (UTRA) domain is a conserved ligand-binding domain that has a similar fold to PUBMED:12757941. It is believed to modulate activity of bacterial transcription factors in response to binding small molecules., and N-acetyltransferase activity: GCA_000725805_00917, GCA_000725805_00918, GCA_000725805_01132, GCA_000725805_01133, GCA_000725805_01136, GCA_000725805_01448, GCA_000725805_01449, GCA_000725805_01451, GCA_000725805_01488, GCA_000725805_01489, GCA_000725805_02643, GCA_000725805_02644, GCA_000725805_02646, GCA_000725805_02647, GCA_000725805_03863, GCA_000725805_04098, GCA_000725805_04099, GCA_000725805_04271, GCA_000725805_04371, GCA_000725805_04392, GCA_000725805_04944, GCA_000725805_05049, GCA_000725805_05945, GCA_000725805_05946, GCA_000725805_05947, GCA_000725805_05948, GCA_000725805_05951, GCA_000725805_05952
Mostly uncharacterized, incl. Cupin domain, and Adenosine to inosine editing: GCA_000725805_00917, GCA_000725805_00918, GCA_000725805_01132, GCA_000725805_01133, GCA_000725805_01136, GCA_000725805_01448, GCA_000725805_01449, GCA_000725805_01451, GCA_000725805_02643, GCA_000725805_02644, GCA_000725805_02646, GCA_000725805_02647, GCA_000725805_03863, GCA_000725805_04271, GCA_000725805_04944, GCA_000725805_05049
Mixed, incl. ABC-2 family transporter protein, and X-Pro dipeptidyl-peptidase C-terminal non-catalytic domain: GCA_000725805_02643, GCA_000725805_02644, GCA_000725805_02646, GCA_000725805_02647, GCA_000725805_05049
Oxidoreductase activity, acting on NAD(P)H, quinone or similar compound as acceptor: GCA_000725805_01612, GCA_000725805_04164, GCA_000725805_04802, GCA_000725805_06588, GCA_000725805_06700, GCA_000725805_06701, GCA_000725805_06703, GCA_000725805_06704, GCA_000725805_06705, GCA_000725805_06707, GCA_000725805_06708, GCA_000725805_06709, GCA_000725805_06710, GCA_000725805_06711, GCA_000725805_06712, GCA_000725805_06713, GCA_000725805_06737, GCA_000725805_06738, GCA_000725805_06739, GCA_000725805_06740, GCA_000725805_06741, GCA_000725805_06742, GCA_000725805_06743, GCA_000725805_06744, GCA_000725805_06745, GCA_000725805_06746
Mixed, incl. Helix-turn-helix, and Cupin domain: GCA_000725805_00917, GCA_000725805_00918, GCA_000725805_03863, GCA_000725805_04271, GCA_000725805_04944
Oxidoreductase activity, acting on NAD(P)H, quinone or similar compound as acceptor: GCA_000725805_01612, GCA_000725805_04802, GCA_000725805_06588, GCA_000725805_06700, GCA_000725805_06701, GCA_000725805_06704, GCA_000725805_06705, GCA_000725805_06707, GCA_000725805_06708, GCA_000725805_06709, GCA_000725805_06739, GCA_000725805_06740, GCA_000725805_06741, GCA_000725805_06742, GCA_000725805_06743, GCA_000725805_06744, GCA_000725805_06745, GCA_000725805_06746
Mixed, incl. Monocarboxylic acid transmembrane transporter activity, and The UbiC transcription regulator-associated (UTRA) domain is a conserved ligand-binding domain that has a similar fold to PUBMED:12757941. It is believed to modulate activity of bacterial transcription factors in response to binding small molecules.: GCA_000725805_05945, GCA_000725805_05946, GCA_000725805_05947, GCA_000725805_05948, GCA_000725805_05951, GCA_000725805_05952
Oxidoreductase activity, acting on NAD(P)H, quinone or similar compound as acceptor: GCA_000725805_01612, GCA_000725805_06739, GCA_000725805_06740, GCA_000725805_06741, GCA_000725805_06742, GCA_000725805_06743, GCA_000725805_06744, GCA_000725805_06745, GCA_000725805_06746
Mixed, incl. Solute:proton antiporter activity, and BON domain: GCA_000725805_00147, GCA_000725805_00148, GCA_000725805_00281, GCA_000725805_01024, GCA_000725805_01420, GCA_000725805_01421, GCA_000725805_02278, GCA_000725805_02281, GCA_000725805_02313, GCA_000725805_02314, GCA_000725805_02360, GCA_000725805_02361, GCA_000725805_02363, GCA_000725805_02787, GCA_000725805_02906, GCA_000725805_02943, GCA_000725805_02944, GCA_000725805_02945, GCA_000725805_02947, GCA_000725805_02948, GCA_000725805_02961, GCA_000725805_02962, GCA_000725805_02963, GCA_000725805_02964, GCA_000725805_02965, GCA_000725805_02966, GCA_000725805_02968, GCA_000725805_02970, GCA_000725805_02982, GCA_000725805_02983, GCA_000725805_02984, GCA_000725805_02985, GCA_000725805_02986, GCA_000725805_02987, GCA_000725805_02988, GCA_000725805_02991, GCA_000725805_02996, GCA_000725805_02997, GCA_000725805_03797, GCA_000725805_04076, GCA_000725805_04077, GCA_000725805_04078, GCA_000725805_04079, GCA_000725805_04082, GCA_000725805_04786, GCA_000725805_05355, GCA_000725805_05356, GCA_000725805_05357, GCA_000725805_05358, GCA_000725805_05931, GCA_000725805_06078, GCA_000725805_06153, GCA_000725805_06419, GCA_000725805_06421, GCA_000725805_06425, GCA_000725805_06426, GCA_000725805_06613, GCA_000725805_06614, GCA_000725805_06850, GCA_000725805_07376
Mixed, incl. Solute:proton antiporter activity, and Calcium ion transport: GCA_000725805_00281, GCA_000725805_01024, GCA_000725805_02278, GCA_000725805_02281, GCA_000725805_02313, GCA_000725805_02314, GCA_000725805_02787, GCA_000725805_02906, GCA_000725805_02943, GCA_000725805_02944, GCA_000725805_02945, GCA_000725805_02947, GCA_000725805_02948, GCA_000725805_02982, GCA_000725805_02983, GCA_000725805_02984, GCA_000725805_02985, GCA_000725805_02986, GCA_000725805_02987, GCA_000725805_02988, GCA_000725805_02991, GCA_000725805_02996, GCA_000725805_02997, GCA_000725805_04076, GCA_000725805_04077, GCA_000725805_04078, GCA_000725805_04079, GCA_000725805_04082, GCA_000725805_05931, GCA_000725805_06078, GCA_000725805_06153, GCA_000725805_06613, GCA_000725805_06614, GCA_000725805_06850, GCA_000725805_07376
Mixed, incl. Solute:proton antiporter activity, and Calcium ion transport: GCA_000725805_00281, GCA_000725805_02278, GCA_000725805_02281, GCA_000725805_02313, GCA_000725805_02314, GCA_000725805_02906, GCA_000725805_02943, GCA_000725805_02944, GCA_000725805_02945, GCA_000725805_02947, GCA_000725805_02948, GCA_000725805_02982, GCA_000725805_02983, GCA_000725805_02984, GCA_000725805_02985, GCA_000725805_02986, GCA_000725805_02987, GCA_000725805_02988, GCA_000725805_02991, GCA_000725805_02996, GCA_000725805_02997, GCA_000725805_05931, GCA_000725805_06078, GCA_000725805_06153, GCA_000725805_06613, GCA_000725805_06614, GCA_000725805_07376
Mixed, incl. Sodium ion transport, and Calcium ion transport: GCA_000725805_00281, GCA_000725805_02313, GCA_000725805_02314, GCA_000725805_02906, GCA_000725805_02943, GCA_000725805_02944, GCA_000725805_02945, GCA_000725805_02982, GCA_000725805_02983, GCA_000725805_02984, GCA_000725805_02985, GCA_000725805_02986, GCA_000725805_02987, GCA_000725805_02988, GCA_000725805_02991, GCA_000725805_02996, GCA_000725805_02997, GCA_000725805_05931, GCA_000725805_06078, GCA_000725805_06613, GCA_000725805_06614, GCA_000725805_07376
Sodium ion transport, and Calcium ion transport: GCA_000725805_00281, GCA_000725805_02313, GCA_000725805_02314, GCA_000725805_02906, GCA_000725805_02943, GCA_000725805_02944, GCA_000725805_02945, GCA_000725805_05931, GCA_000725805_06078, GCA_000725805_06613, GCA_000725805_06614, GCA_000725805_07376
Sodium ion transport, and Cation transport ATPase (P-type): GCA_000725805_02906, GCA_000725805_02943, GCA_000725805_02944, GCA_000725805_02945, GCA_000725805_06613, GCA_000725805_06614
Mixed, incl. Cation transport ATPase (P-type), and Domain of unknown function (DUF1918): GCA_000725805_02982, GCA_000725805_02983, GCA_000725805_02984, GCA_000725805_02985, GCA_000725805_02986, GCA_000725805_02987, GCA_000725805_02988, GCA_000725805_02991
Mixed, incl. 2OG-Fe(II) oxygenase superfamily, and Type I polyketide structures: GCA_000725805_01024, GCA_000725805_02787, GCA_000725805_04076, GCA_000725805_04077, GCA_000725805_04078, GCA_000725805_04079, GCA_000725805_04082, GCA_000725805_06850
Mixed, incl. BON domain, and Universal stress protein family: GCA_000725805_00147, GCA_000725805_00148, GCA_000725805_01420, GCA_000725805_01421, GCA_000725805_02360, GCA_000725805_02361, GCA_000725805_02363, GCA_000725805_02961, GCA_000725805_02962, GCA_000725805_02963, GCA_000725805_02964, GCA_000725805_02965, GCA_000725805_02966, GCA_000725805_02968, GCA_000725805_02970, GCA_000725805_03797, GCA_000725805_04786, GCA_000725805_06419, GCA_000725805_06421, GCA_000725805_06425, GCA_000725805_06426
BON domain, and Universal stress protein family: GCA_000725805_00147, GCA_000725805_00148, GCA_000725805_01420, GCA_000725805_01421, GCA_000725805_02961, GCA_000725805_02962, GCA_000725805_02963, GCA_000725805_02964, GCA_000725805_02965, GCA_000725805_02966, GCA_000725805_02968, GCA_000725805_02970, GCA_000725805_03797, GCA_000725805_04786
BON domain: GCA_000725805_02961, GCA_000725805_02962, GCA_000725805_02963, GCA_000725805_02964, GCA_000725805_02965, GCA_000725805_02966
Universal stress protein family, and methylated-DNA-[protein]-cysteine S-methyltransferase activity: GCA_000725805_00147, GCA_000725805_00148, GCA_000725805_01420, GCA_000725805_01421, GCA_000725805_02970, GCA_000725805_04786
Mixed, incl. Purine nucleobase metabolic process, and Molybdenum ion binding: GCA_000725805_00749, GCA_000725805_00750, GCA_000725805_00751, GCA_000725805_00752, GCA_000725805_00753, GCA_000725805_00754, GCA_000725805_00760, GCA_000725805_00769, GCA_000725805_00770, GCA_000725805_01202, GCA_000725805_01203, GCA_000725805_01205, GCA_000725805_01206, GCA_000725805_01316, GCA_000725805_01317, GCA_000725805_01318, GCA_000725805_01412, GCA_000725805_01413, GCA_000725805_01414, GCA_000725805_01889, GCA_000725805_02879, GCA_000725805_02880, GCA_000725805_02881, GCA_000725805_03130, GCA_000725805_03629, GCA_000725805_03648, GCA_000725805_03765, GCA_000725805_03976, GCA_000725805_03977, GCA_000725805_04013, GCA_000725805_04014, GCA_000725805_04017, GCA_000725805_04018, GCA_000725805_04019, GCA_000725805_04319, GCA_000725805_04320, GCA_000725805_05096, GCA_000725805_05097, GCA_000725805_05213, GCA_000725805_05813, GCA_000725805_06051, GCA_000725805_06057, GCA_000725805_06058, GCA_000725805_06059, GCA_000725805_06155, GCA_000725805_06156, GCA_000725805_06666, GCA_000725805_06667, GCA_000725805_07016, GCA_000725805_07017, GCA_000725805_07018, GCA_000725805_07020, GCA_000725805_07106, GCA_000725805_07489, GCA_000725805_07491
Mixed, incl. Purine nucleobase metabolic process, and [2Fe-2S] binding domain: GCA_000725805_00749, GCA_000725805_00750, GCA_000725805_00751, GCA_000725805_00752, GCA_000725805_00753, GCA_000725805_00760, GCA_000725805_00769, GCA_000725805_00770, GCA_000725805_01316, GCA_000725805_01317, GCA_000725805_01318, GCA_000725805_01412, GCA_000725805_01413, GCA_000725805_01414, GCA_000725805_02879, GCA_000725805_02880, GCA_000725805_02881, GCA_000725805_03130, GCA_000725805_03629, GCA_000725805_03648, GCA_000725805_05096, GCA_000725805_05097, GCA_000725805_05813, GCA_000725805_06051, GCA_000725805_06057, GCA_000725805_06058, GCA_000725805_06059, GCA_000725805_06155, GCA_000725805_06156, GCA_000725805_07016, GCA_000725805_07017, GCA_000725805_07018, GCA_000725805_07020, GCA_000725805_07106
Mixed, incl. Carbon-monoxide dehydrogenase (acceptor) activity, and FAD binding domain in molybdopterin dehydrogenase: GCA_000725805_00760, GCA_000725805_01316, GCA_000725805_01317, GCA_000725805_01318, GCA_000725805_01412, GCA_000725805_01413, GCA_000725805_01414, GCA_000725805_03629, GCA_000725805_05096, GCA_000725805_05097, GCA_000725805_06051, GCA_000725805_06057, GCA_000725805_06058, GCA_000725805_06059, GCA_000725805_06155, GCA_000725805_06156, GCA_000725805_07016, GCA_000725805_07017, GCA_000725805_07018, GCA_000725805_07020, GCA_000725805_07106
Mixed, incl. Carbon-monoxide dehydrogenase (acceptor) activity, and CO dehydrogenase flavoprotein C-terminal domain: GCA_000725805_00760, GCA_000725805_01412, GCA_000725805_01413, GCA_000725805_01414, GCA_000725805_03629, GCA_000725805_06051, GCA_000725805_06057, GCA_000725805_06058, GCA_000725805_06059, GCA_000725805_06155, GCA_000725805_06156, GCA_000725805_07016, GCA_000725805_07017, GCA_000725805_07018, GCA_000725805_07020, GCA_000725805_07106
Carbon-monoxide dehydrogenase (acceptor) activity, and XdhC Rossmann domain: GCA_000725805_00760, GCA_000725805_03629, GCA_000725805_06155, GCA_000725805_06156, GCA_000725805_07106
Mixed, incl. CO dehydrogenase flavoprotein C-terminal domain, and [2Fe-2S] binding domain: GCA_000725805_01412, GCA_000725805_01413, GCA_000725805_01414, GCA_000725805_07016, GCA_000725805_07017, GCA_000725805_07018, GCA_000725805_07020
Purine metabolism, and Allantoin metabolic process: GCA_000725805_00751, GCA_000725805_00752, GCA_000725805_00753, GCA_000725805_00769, GCA_000725805_00770, GCA_000725805_03130
Quinone: GCA_000725805_06700, GCA_000725805_06701, GCA_000725805_06704, GCA_000725805_06705, GCA_000725805_06707, GCA_000725805_06708, GCA_000725805_06709
Mixed, incl. L-methionine salvage from methylthioadenosine, and Spermidine biosynthetic process: GCA_000725805_00754, GCA_000725805_01202, GCA_000725805_01203, GCA_000725805_01205, GCA_000725805_01206, GCA_000725805_01889, GCA_000725805_03765, GCA_000725805_03976, GCA_000725805_03977, GCA_000725805_04013, GCA_000725805_04014, GCA_000725805_04017, GCA_000725805_04018, GCA_000725805_04019, GCA_000725805_05213, GCA_000725805_06666, GCA_000725805_06667, GCA_000725805_07489, GCA_000725805_07491
Mixed, incl. L-methionine salvage from methylthioadenosine, and Spermidine biosynthetic process: GCA_000725805_00754, GCA_000725805_01202, GCA_000725805_01203, GCA_000725805_01205, GCA_000725805_01206, GCA_000725805_01889, GCA_000725805_03765, GCA_000725805_03976, GCA_000725805_03977, GCA_000725805_04013, GCA_000725805_04014, GCA_000725805_04017, GCA_000725805_04018, GCA_000725805_04019
L-methionine salvage from methylthioadenosine: GCA_000725805_01889, GCA_000725805_04013, GCA_000725805_04014, GCA_000725805_04017, GCA_000725805_04018, GCA_000725805_04019
Vesicle membrane, and Class II Aldolase and Adducin N-terminal domain: GCA_000725805_05213, GCA_000725805_06666, GCA_000725805_06667, GCA_000725805_07489, GCA_000725805_07491
